Thiamine diphosphate biosynthesis in Sulfoacidibacillus thermotolerans

Class: Cofactor biosynthesis. Proteins placed by automatic annotation (unreviewed entries).

Sub-pathway: 4-methyl-5-(2-phosphoethyl)-thiazole from 5-(2-hydroxyethyl)-4-methylthiazole
Step 1 of 1: hydroxyethylthiazole kinase (EC 2.7.1.50). Genes: thiM (BM613_01360, A0A2U3DBW4)
  5-(2-hydroxyethyl)-4-methylthiazole + ATP = 4-methyl-5-(2-phosphooxyethyl)-thiazole + ADP + H(+) [RHEA:24212]

Sub-pathway: thiamine phosphate from 4-amino-2-methyl-5-diphosphomethylpyrimidine and 4-methyl-5-(2-phosphoethyl)-thiazole
Step 1 of 1: thiamine phosphate synthase (EC 2.5.1.3). Genes: thiE (BM613_12775, A0A2U3D5S1)
  2-[(2R,5Z)-2-carboxy-4-methylthiazol-5(2H)-ylidene]ethyl phosphate + 4-amino-2-methyl-5-(diphosphooxymethyl)pyrimidine + 2 H(+) = thiamine phosphate + CO2 + diphosphate [RHEA:47844]
  4-methyl-5-(2-phosphooxyethyl)-thiazole + 4-amino-2-methyl-5-(diphosphooxymethyl)pyrimidine + H(+) = thiamine phosphate + diphosphate [RHEA:22328]
  2-(2-carboxy-4-methylthiazol-5-yl)ethyl phosphate + 4-amino-2-methyl-5-(diphosphooxymethyl)pyrimidine + 2 H(+) = thiamine phosphate + CO2 + diphosphate [RHEA:47848]
Step 1 of 1: thiamine phosphate synthase (EC 2.5.1.3). Genes: thiE (BM613_11345, A0A2U3D6J7)
  2-[(2R,5Z)-2-carboxy-4-methylthiazol-5(2H)-ylidene]ethyl phosphate + 4-amino-2-methyl-5-(diphosphooxymethyl)pyrimidine + 2 H(+) = thiamine phosphate + CO2 + diphosphate [RHEA:47844]
  2-(2-carboxy-4-methylthiazol-5-yl)ethyl phosphate + 4-amino-2-methyl-5-(diphosphooxymethyl)pyrimidine + 2 H(+) = thiamine phosphate + CO2 + diphosphate [RHEA:47848]
  4-methyl-5-(2-phosphooxyethyl)-thiazole + 4-amino-2-methyl-5-(diphosphooxymethyl)pyrimidine + H(+) = thiamine phosphate + diphosphate [RHEA:22328]

Sub-pathway: thiamine diphosphate from thiamine phosphate
Step 1 of 1: thiamine-phosphate kinase (EC 2.7.4.16). Genes: thiL (BM613_12545, A0A2U3D5U7)
  thiamine phosphate + ATP = thiamine diphosphate + ADP [RHEA:15913]

Not placed at a step:
Member: glycine oxidase (EC 1.4.3.19). Genes: BM613_11340 (A0A2U3D6K7)
  glycine + O2 + H2O = glyoxylate + H2O2 + NH4(+) [RHEA:11532]
Member: phosphomethylpyrimidine synthase (EC 4.1.99.17). Genes: thiC (BM613_07950, A0A2U3D8E3)
  5-amino-1-(5-phospho-beta-D-ribosyl)imidazole + S-adenosyl-L-methionine = 4-amino-2-methyl-5-(phosphooxymethyl)pyrimidine + CO + 5'-deoxyadenosine + formate + L-methionine + 3 H(+) [RHEA:24840]
Member: thiazole synthase (EC 2.8.1.10). Genes: thiG (BM613_11330, A0A2U3D6K4)
  [ThiS sulfur-carrier protein]-C-terminal-Gly-aminoethanethioate + 2-iminoacetate + 1-deoxy-D-xylulose 5-phosphate = [ThiS sulfur-carrier protein]-C-terminal Gly-Gly + 2-[(2R,5Z)-2-carboxy-4-methylthiazol-5(2H)-ylidene]ethyl phosphate + 2 H2O + H(+) [RHEA:26297]
Member: aminopyrimidine aminohydrolase (EC 3.5.99.2). Genes: BM613_11390 (A0A2U3D6L5)
  4-amino-5-aminomethyl-2-methylpyrimidine + H2O = 4-amino-5-hydroxymethyl-2-methylpyrimidine + NH4(+) [RHEA:31799]
  thiamine + H2O = 5-(2-hydroxyethyl)-4-methylthiazole + 4-amino-5-hydroxymethyl-2-methylpyrimidine + H(+) [RHEA:17509]
